Organism: Oropetium thomaeum
Source: MapMan bin assignment (PLAZA 5.0)

Genes assigned to this bin (1):
- Ot_Chr4_g07701

MapMan bin: Photosynthesis > photophosphorylation > cytochrome b6/f complex > assembly > CCS cytochrome f/c6 maturation system (system II) > assembly factor (Ccs1/CcsB)
Identifier: 1.1.2.9.2.2
Parent bin: Photosynthesis > photophosphorylation > cytochrome b6/f complex > assembly > CCS cytochrome f/c6 maturation system (system II)
